# 478587 targets

Organism: Arabidopsis lyrata
Source: PlantRegMap
Method: promoter scan with the factor's binding motif, no further support

Genes with the motif in their promoter (279):
476644 488628 929856 944342 479149 484390 496956 472174 900218 911646 493989 484649 342500 945969 950749 952145 909883 951815 485437 921284 493674 493628 932846 910885 890810
323438 487036 484240 899272 358858 313393 496876 496878 490198 944074 930201 491143 320921 491398 496499 922010 486562 925867 325917 900355 478888 928829 929099 951435 471669
486809 938076 493171 925664 939945 477837 904679 943323 928664 495534 478672 908129 486521 933437 931293 471461 471265 951371 480776 952639 890648 479456 489570 481897 352125
914084 943720 494505 314128 951934 900219 476190 920066 494217 328084 316268 921263 482094 492840 916295 945928 480728 480466 334155 494421 921201 909505 494131 485410 330849
921183 951500 930336 471888 931889 487617 913921 318016 496512 496627 485582 918979 950504 478179 909584 492977 482377 943334 319261 929976 915197 477320 483815 951539 484659
930715 949224 929448 927565 926344 317994 481776 340386 311843 478882 487275 949822 893621 474760 471887 480732 333357 932962 472836 924948 929489 948291 912504 474250 473173
479789 942140 489982 311624 936783 888668 324601 485891 480104 471353 941199 313612 478055 359121 925419 494615 902778 345591 937123 322090 934600 479633 472259 474559 480865
483787 497125 489967 476670 913535 931295 910878 910369 935904 927721 945757 478525 896474 895564 321777 483462 900114 482130 935650 493172 927404 888447 330953 939212 945927
899140 920821 490644 486976 491392 936117 933422 900750 332733 496034 352454 912308 927380 490018 481032 480651 932842 481863 930066 952201 939034 333169 923181 342459 941577
316741 471136 493632 484840 935652 908158 894281 470341 952514 472463 927290 905982 892406 923563 478456 497449 926362 913002 482462 343150 925685 470535 931891 488844 949412
485389 317076 914187 481873 951370 918980 494606 337666 905981 477006 491023 473913 327420 485380 482946 478924 932542 913538 494331 486092 324725 476275 476191 334706 493386
925684 326143 937110 935358
